Pyruvate metabolism - Desulfurococcus mucosus
KEGG pathway dmu00620
Organism: Desulfurococcus mucosus (Prokaryotes > Archaea > Thermoproteota > Desulfurococcus)
Projected from a reference pathway through KEGG orthologs, so not all of it need apply to this organism.
Class: Metabolism > Carbohydrate metabolism

Reactions
* Pyruvate <=> Acetyl-CoA. 2 Reduced ferredoxin + Acetyl-CoA + CO2 + 2 H+ <=> 2 Oxidized ferredoxin + Pyruvate + CoA (R01196, EC 1.2.7.1, 1.2.7.11). Catalysed by pyruvate ferredoxin oxidoreductase alpha subunit: Desmu_1191, Desmu_0331; pyruvate ferredoxin oxidoreductase beta subunit: Desmu_0332, Desmu_1192; pyruvate ferredoxin oxidoreductase delta subunit: Desmu_0330, Desmu_1190; pyruvate ferredoxin oxidoreductase gamma subunit: Desmu_0329, Desmu_1189; 2-oxoglutarate/2-oxoacid ferredoxin oxidoreductase subunit alpha: Desmu_0318; 2-oxoglutarate/2-oxoacid ferredoxin oxidoreductase subunit beta: Desmu_0319.
* Enzyme N6-(dihydrolipoyl)lysine <=> Enzyme N6-(lipoyl)lysine. Enzyme N6-(dihydrolipoyl)lysine + NAD+ <=> Enzyme N6-(lipoyl)lysine + NADH + H+ (R07618, EC 1.8.1.4). Catalysed by dihydrolipoyl dehydrogenase: Desmu_0677.
* Pyruvate <=> Phosphoenolpyruvate. ATP + Pyruvate + H2O <=> AMP + Phosphoenolpyruvate + Orthophosphate (R00199, EC 2.7.9.2). Catalysed by pyruvate, water dikinase: Desmu_0503.
* Phosphoenolpyruvate => Pyruvate. ATP + Pyruvate <=> ADP + Phosphoenolpyruvate (R00200, EC 2.7.1.40). Catalysed by pyruvate kinase: Desmu_1237.
* Acetyl phosphate => Acetate. Acetyl phosphate + H2O <=> Acetate + Orthophosphate (R00317, EC 3.6.1.7). Catalysed by acylphosphatase: Desmu_0450.
* Acetate <=> Acetyl-CoA. ATP + Acetate + CoA <=> ADP + Acetyl-CoA + Orthophosphate (R00229, EC 6.2.1.13). Catalysed by acetate---CoA ligase (ADP-forming) subunit alpha: Desmu_0896, Desmu_0131; acetate---CoA ligase (ADP-forming) subunit beta: Desmu_0132, Desmu_0402.
* Acetyl-CoA => Acetoacetyl-CoA. 2 Acetyl-CoA <=> CoA + Acetoacetyl-CoA (R00238, EC 2.3.1.9). Catalysed by acetyl-CoA C-acetyltransferase: Desmu_0383.
* Pyruvate => Oxaloacetate. ATP + Pyruvate + HCO3- <=> ADP + Orthophosphate + Oxaloacetate (R00344, EC 6.4.1.1). Catalysed by pyruvate carboxylase subunit B: Desmu_0726.
* Phosphoenolpyruvate => Pyruvate. Nucleoside triphosphate + Pyruvate <=> NDP + Phosphoenolpyruvate (R02320, EC 2.7.1.40). Catalysed by pyruvate kinase: Desmu_1237.
* Oxaloacetate <=> Phosphoenolpyruvate. GTP + Oxaloacetate <=> GDP + Phosphoenolpyruvate + CO2 (R00431, EC 4.1.1.32). Catalysed by phosphoenolpyruvate carboxykinase (GTP): Desmu_0004.
* Oxaloacetate <=> Phosphoenolpyruvate. ITP + Oxaloacetate <=> IDP + Phosphoenolpyruvate + CO2 (R00726, EC 4.1.1.32). Catalysed by phosphoenolpyruvate carboxykinase (GTP): Desmu_0004.
* Ethanol <=> Acetaldehyde. Ethanol + NAD+ <=> Acetaldehyde + NADH + H+ (R00754, EC 1.1.1.1). Catalysed by alcohol dehydrogenase, propanol-preferring: Desmu_1135.

Compounds on the reference map, across all species
Pyruvate; Acetyl-CoA; Acetate; Oxaloacetate; Succinate; Formate; Thiamin diphosphate; Phosphoenolpyruvate; Malonyl-CoA; Acetaldehyde; Fumarate; (S)-Malate; (S)-Lactate; Acetyl phosphate; (R)-Lactate; Acetoacetyl-CoA; (S)-Lactaldehyde; Ethanol; Methylglyoxal; (R)-Lactaldehyde; (R)-2-Hydroxybutane-1,2,4-tricarboxylate; (R)-2-Ethylmalate; alpha-Isopropylmalate; Acetylenedicarboxylate; (R)-S-Lactoylglutathione; 2-Hydroxyethylenedicarboxylate; 2-(alpha-Hydroxyethyl)thiamine diphosphate; Acetyl adenylate; 2-Propylmalate; Enzyme N6-(lipoyl)lysine; Enzyme N6-(dihydrolipoyl)lysine; [Dihydrolipoyllysine-residue acetyltransferase] S-acetyldihydrolipoyllysine

Modules complete in this genome
* Pyruvate oxidation, pyruvate => acetyl-CoA (M00307)

Related pathways
* Glycolysis / Gluconeogenesis; Citrate cycle (TCA cycle); Fatty acid biosynthesis; Alanine, aspartate and glutamate metabolism; Glycine, serine and threonine metabolism; Lysine biosynthesis; Glyoxylate and dicarboxylate metabolism; Propanoate metabolism; Butanoate metabolism; Nicotinate and nicotinamide metabolism
